Organism: Wohlfahrtiimonas chitiniclastica SH04. Proteins placed by automatic annotation (unreviewed entries).

Sub-pathway: D-ribose 5-phosphate from D-ribulose 5-phosphate (non-oxidative stage)
Step 1 of 1: ribose-5-phosphate isomerase (EC 5.3.1.6). Genes: rpiA (F387_01416, L8XUN0)
  aldehydo-D-ribose 5-phosphate = D-ribulose 5-phosphate [RHEA:14657]

Sub-pathway: D-glyceraldehyde 3-phosphate and beta-D-fructose 6-phosphate from D-ribose 5-phosphate and D-xylulose 5-phosphate (non-oxidative stage)
Step 2 of 3: transaldolase (EC 2.2.1.2). Genes: tal (F387_01570, L8XTW3)
  D-sedoheptulose 7-phosphate + D-glyceraldehyde 3-phosphate = D-erythrose 4-phosphate + beta-D-fructose 6-phosphate [RHEA:17053]

Pathway: pentose phosphate pathway (carbohydrate degradation) in Wohlfahrtiimonas chitiniclastica SH04.
